L-lysine degradation via saccharopine pathway in Diploscapter pachys

Class: Amino-acid degradation. Proteins placed by automatic annotation (unreviewed entries).

Other members. Genes: WR25_26345 (A0A2A2JJT2), WR25_22780 (A0A2A2JJV9), WR25_09044 (A0A2A2K6B5), WR25_08662 (A0A2A2LP35)
